A KEGG organism pathway
Organism: Aureimonas altamirensis (Prokaryotes > Bacteria > Alphaproteobacteria > Aureimonas)
The steps and any description are KEGG's general ones. This genome's genes are matched to them by orthology.
Only part of this genome's gene assignments is listed here.

Genes:
- mraY (LUX29_10545): phospho-N-acetylmuramoyl-pentapeptide-transferase [K01000; EC 2.7.8.13]
- alr (LUX29_15550): alanine racemase [K01775; EC 5.1.1.1]
- alr (LUX29_22300): alanine racemase [K01775; EC 5.1.1.1]
- LUX29_10575: D-alanine--D-alanine ligase [K01921; EC 6.3.2.4]
- LUX29_10540: UDP-N-acetylmuramoylalanyl-D-glutamyl-2,6-diaminopimelate--D-alanyl-D-alanine ligase [K01929; EC 6.3.2.10]
- murG (LUX29_10560): undecaprenyldiphospho-muramoylpentapeptide beta-N-acetylglucosaminyltransferase [K02563; EC 2.4.1.227]
- LUX29_14100: glycosyl transferase [K02563; EC 2.4.1.227]

Name of this pathway: Vancomycin resistance - Aureimonas altamirensis
KEGG pathway aalm01502
Class: Human Diseases > Drug resistance: antimicrobial
